# Predicted complex NADK2-STIM2
Organism: Homo sapiens
Complex Portal accession: CPX-24783

Components:
NADK2 (NAD kinase 2, mitochondrial, UniProt Q4G0N4)
STIM2 (Stromal interaction molecule 2, UniProt Q9P246)

hu.MAP: huMAP3_07555.1
Evidence: machine learning method evidence used in automatic assertion (ECO:0008004)